# Bbox1
Organism: Mus musculus (translated from human by orthology)
Evidence: text mining, prediction, high-throughput screens or automatic expansion of pathway diagrams; not curated as such by hand
Identifier: Q924Y0
Protein name: Gamma-butyrobetaine dioxygenase

Text-mined or predicted regulation:
- Foxa1 (Hepatocyte nuclear factor 3-alpha) regulates transcription of Bbox1 [PAZAR, DoRothEA confidence D; PMID 21572391]
- Transcription factors without a cited paper, each regulates transcription of Bbox1: Cdx2, Eomes, Gata6, Klf3, Myod1, Six2, Smad4, Snapc4, Tp73, Twist1 [ReMap, DoRothEA confidence D]; Cebpa, Hnf4a [HOCOMOCO, JASPAR, PAZAR, DoRothEA confidence C]; Ctcf, Egr1, Epas1, Esr1, Fos, Gata2, Mitf, Stat1, Tfap2c [PAZAR, DoRothEA confidence D]; Gata3 [JASPAR, PAZAR, DoRothEA confidence C]